A KEGG organism pathway
Organism: Microbulbifer agarilyticus (Prokaryotes > Bacteria > other Gammaproteobacteria > Microbulbifer)
The steps and any description are KEGG's general ones. This genome's genes are matched to them by orthology.
Only part of this genome's gene assignments is listed here.

[Reaction sequence 1 (genes listed for only part of it)]
Step 1: D-Mannose => D-Mannose 6-phosphate. Reaction R01326.
Step 2: D-Mannose 6-phosphate <=> D-Mannose 1-phosphate (R01818, EC 5.4.2.8). Catalysed by phosphomannomutase: Mag101_14550; phosphomannomutase / phosphoglucomutase: Mag101_17220.
Step 3: D-Mannose 1-phosphate => GDP-mannose. GTP + D-Mannose 1-phosphate <=> Diphosphate + GDP-mannose (R00885, EC 2.7.7.13). Catalysed by mannose-1-phosphate guanylyltransferase: Mag101_04280, Mag101_04335.

[Further reactions]
  D-Fructose 6-phosphate => D-Fructose 1,6-bisphosphate. ATP + D-Fructose 6-phosphate <=> ADP + D-Fructose 1,6-bisphosphate (R00756, EC 2.7.1.11). Catalysed by ATP-dependent phosphofructokinase / diphosphate-dependent phosphofructokinase: Mag101_13540.
  D-Fructose 6-phosphate <=> D-Fructose 1,6-bisphosphate. Diphosphate + D-Fructose 6-phosphate <=> Orthophosphate + D-Fructose 1,6-bisphosphate (R00764, EC 2.7.1.90). Catalysed by ATP-dependent phosphofructokinase / diphosphate-dependent phosphofructokinase: Mag101_13540.
  D-Fructose 1,6-bisphosphate <=> D-Glyceraldehyde 3-phosphate. D-Fructose 1,6-bisphosphate <=> Glycerone phosphate + D-Glyceraldehyde 3-phosphate (R01068, EC 4.1.2.13). Catalysed by fructose-bisphosphate aldolase, class II: Mag101_15855.
  D-Glyceraldehyde 3-phosphate <=> Glycerone phosphate (R01015, EC 5.3.1.1). Catalysed by triosephosphate isomerase (TIM): Mag101_03850.
  D-Fructose 1-phosphate <=> Glycerone phosphate + D-Glyceraldehyde (R02568, EC 4.1.2.13). Catalysed by fructose-bisphosphate aldolase, class II: Mag101_15855.
  (Alginate)n <=> Oligouronide with 4-deoxy-alpha-L-erythro-hex-4-enopyranuronosyl group (R03706, EC 4.2.2.3). Catalysed by poly(beta-D-mannuronate) lyase: Mag101_00425.
  2-(alpha-D-Mannosyl)-3-phosphoglycerate => 2-O-(alpha-D-Mannosyl)-D-glycerate. 2-(alpha-D-Mannosyl)-3-phosphoglycerate + H2O <=> 2-O-(alpha-D-Mannosyl)-D-glycerate + Orthophosphate (R05790, EC 3.1.3.70). Catalysed by mannosyl-3-phosphoglycerate phosphatase: Mag101_11545.
  alpha-D-Glucose <=> D-Fructose (R00878, EC 5.3.1.5). Catalysed by xylose isomerase: Mag101_00795.
  L-Fucose => L-Fucono-1,5-lactone. L-Fucose + NAD+ <=> L-Fucono-1,5-lactone + NADH + H+ (R08926, EC 1.1.1.122). Catalysed by D-threo-aldose 1-dehydrogenase: Mag101_03430.

This pathway is Fructose and mannose metabolism - Microbulbifer agarilyticus.
KEGG pathway maga00051
Class: Metabolism > Carbohydrate metabolism
